Regulon: LOC103334817 targets
Species: Prunus mume
Database: PlantRegMap
Product: myb-related protein 308-like
Method: promoter scan with the factor's binding motif, no further support

Genes with the motif in their promoter (491):
LOC103318534, LOC103318729, LOC103318734, LOC103318791, LOC103318830, LOC103318853, LOC103318898, LOC103318940, LOC103318941, LOC103318955, LOC103319090, LOC103319136, LOC103319162, LOC103319188, LOC103319235, LOC103319285, LOC103319340, LOC103319562, LOC103319619, LOC103319814, LOC103319876, LOC103319879, LOC103319914, LOC103320043, LOC103320049,
LOC103320050, LOC103320056, LOC103320115, LOC103320155, LOC103320159, LOC103320195, LOC103320205, LOC103320413, LOC103320424, LOC103320436, LOC103320460, LOC103320540, LOC103320628, LOC103320629, LOC103320693, LOC103320695, LOC103320794, LOC103320811, LOC103320903, LOC103320922, LOC103320983, LOC103320985, LOC103321014, LOC103321038, LOC103321049,
LOC103321061, LOC103321189, LOC103321224, LOC103321289, LOC103321292, LOC103321302, LOC103321455, LOC103321506, LOC103321567, LOC103321673, LOC103321714, LOC103321732, LOC103321739, LOC103321742, LOC103321799, LOC103321808, LOC103321873, LOC103321892, LOC103321940, LOC103322031, LOC103322066, LOC103322088, LOC103322403, LOC103322442, LOC103322464,
LOC103322595, LOC103322615, LOC103322631, LOC103322660, LOC103322662, LOC103322671, LOC103322735, LOC103322826, LOC103322919, LOC103322927, LOC103322993, LOC103323026, LOC103323031, LOC103323035, LOC103323106, LOC103323123, LOC103323172, LOC103323303, LOC103323467, LOC103323470, LOC103323476, LOC103323477, LOC103323530, LOC103323617, LOC103323659,
LOC103323792, LOC103323842, LOC103323870, LOC103323936, LOC103323980, LOC103323984, LOC103324005, LOC103324023, LOC103324051, LOC103324155, LOC103324376, LOC103324444, LOC103324470, LOC103324546, LOC103324572, LOC103324582, LOC103324777, LOC103324790, LOC103324840, LOC103324855, LOC103324863, LOC103324983, LOC103325003, LOC103325013, LOC103325285,
LOC103325314, LOC103325316, LOC103325335, LOC103325373, LOC103325401, LOC103325469, LOC103325510, LOC103325622, LOC103325662, LOC103325683, LOC103325684, LOC103325686, LOC103325687, LOC103325771, LOC103325850, LOC103325860, LOC103325863, LOC103325898, LOC103325940, LOC103325945, LOC103326089, LOC103326106, LOC103326394, LOC103326431, LOC103326608,
LOC103326629, LOC103326634, LOC103326710, LOC103326741, LOC103326798, LOC103326902, LOC103326990, LOC103327042, LOC103327049, LOC103327186, LOC103327188, LOC103327220, LOC103327226, LOC103327233, LOC103327272, LOC103327530, LOC103327534, LOC103327559, LOC103327573, LOC103327850, LOC103327907, LOC103327996, LOC103328003, LOC103328059, LOC103328140,
LOC103328204, LOC103328272, LOC103328494, LOC103328496, LOC103328499, LOC103328563, LOC103328649, LOC103328654, LOC103328685, LOC103328778, LOC103328957, LOC103329013, LOC103329036, LOC103329072, LOC103329124, LOC103329137, LOC103329237, LOC103329252, LOC103329431, LOC103329438, LOC103329462, LOC103329680, LOC103329714, LOC103329817, LOC103329860,
LOC103329864, LOC103329891, LOC103329909, LOC103330058, LOC103330152, LOC103330160, LOC103330168, LOC103330360, LOC103330388, LOC103330518, LOC103330528, LOC103330543, LOC103330545, LOC103330546, LOC103330594, LOC103330632, LOC103330729, LOC103330809, LOC103330844, LOC103330885, LOC103330972, LOC103331012, LOC103331110, LOC103331112, LOC103331174,
LOC103331201, LOC103331244, LOC103331245, LOC103331318, LOC103331414, LOC103331441, LOC103331445, LOC103331532, LOC103331566, LOC103331627, LOC103331665, LOC103331677, LOC103331770, LOC103331965, LOC103331977, LOC103331984, LOC103332088, LOC103332161, LOC103332280, LOC103332299, LOC103332352, LOC103332372, LOC103332445, LOC103332463, LOC103332514,
LOC103332519, LOC103332532, LOC103332591, LOC103332632, LOC103332659, LOC103332727, LOC103332849, LOC103332937, LOC103332946, LOC103332985, LOC103333008, LOC103333066, LOC103333084, LOC103333101, LOC103333105, LOC103333118, LOC103333151, LOC103333161, LOC103333168, LOC103333180, LOC103333230, LOC103333267, LOC103333490, LOC103333508, LOC103333559,
LOC103333574, LOC103333650, LOC103333838, LOC103333880, LOC103333901, LOC103334007, LOC103334084, LOC103334182, LOC103334201, LOC103334208, LOC103334260, LOC103334342, LOC103334361, LOC103334381, LOC103334617, LOC103334626, LOC103334781, LOC103334788, LOC103334853, LOC103334892, LOC103334983, LOC103335036, LOC103335056, LOC103335072, LOC103335173,
LOC103335195, LOC103335223, LOC103335358, LOC103335375, LOC103335413, LOC103335470, LOC103335570, LOC103335600, LOC103335628, LOC103335729, LOC103335739, LOC103335771, LOC103335821, LOC103335861, LOC103335947, LOC103335968, LOC103336008, LOC103336080, LOC103336174, LOC103336210, LOC103336317, LOC103336353, LOC103336408, LOC103336448, LOC103336512,
LOC103336647, LOC103336821, LOC103336972, LOC103336973, LOC103336981, LOC103337045, LOC103337239, LOC103337246, LOC103337472, LOC103337495, LOC103337518, LOC103337595, LOC103337604, LOC103337630, LOC103337668, LOC103337670, LOC103337764, LOC103337998, LOC103338036, LOC103338042, LOC103338109, LOC103338216, LOC103338248, LOC103338257, LOC103338324,
LOC103338325, LOC103338425, LOC103338500, LOC103338542, LOC103338552, LOC103338566, LOC103338602, LOC103338603, LOC103338681, LOC103338720, LOC103338899, LOC103338915, LOC103339075, LOC103339098, LOC103339194, LOC103339318, LOC103339343, LOC103339375, LOC103339381, LOC103339401, LOC103339405, LOC103339417, LOC103339463, LOC103339531, LOC103339560,
LOC103339608, LOC103339611, LOC103339625, LOC103339658, LOC103339682, LOC103339716, LOC103339842, LOC103339911, LOC103340095, LOC103340183, LOC103340184, LOC103340382, LOC103340446, LOC103340575, LOC103340600, LOC103340670, LOC103340770, LOC103340789, LOC103340836, LOC103340856, LOC103340904, LOC103340915, LOC103340931, LOC103340991, LOC103340992,
LOC103341041, LOC103341088, LOC103341095, LOC103341107, LOC103341135, LOC103341208, LOC103341358, LOC103341392, LOC103341524, LOC103341580, LOC103341705, LOC103341716, LOC103341733, LOC103341910, LOC103342112, LOC103342161, LOC103342300, LOC103342301, LOC103342376, LOC103342387, LOC103342507, LOC103342643, LOC103342679, LOC103342786, LOC103342831,
LOC103342843, LOC103342906, LOC103342926, LOC103342929, LOC103342994, LOC103343144, LOC103343249, LOC103343302, LOC103343322, LOC103343395, LOC103343417, LOC103343422, LOC103343661, LOC103343719, LOC103343741, LOC103343780, LOC103343847, LOC103343924, LOC103343995, LOC103344028, LOC103344123, LOC103344212, LOC103344348, LOC103344367, LOC103344495,
LOC103344506, LOC103344572, LOC103344652, LOC103344655, LOC103344713, LOC107880139, LOC107880289, LOC107880374, LOC107880375, LOC107880443, LOC107880474, LOC107880493, LOC107880540, LOC107880559, LOC107880561, LOC107880752, LOC107880789, LOC107880795, LOC107880806, LOC107880906, LOC107880915, LOC107880967, LOC107881119, LOC107881371, LOC107881384,
LOC107881438, LOC107881493, LOC107881613, LOC107881708, LOC107881793, LOC107881798, LOC107881829, LOC107881882, LOC107881894, LOC107881978, TRNAD-GUC, TRNAE-CUC, TRNAK-UUU, TRNAN-GUU, TRNAR-UCU, TRNAV-CAC
